MapMan bin: Chromatin organisation > post-translational histone modification > histone deacetylation > HD1 histone deacetylase family > class-I histone deacetylase activities > histone deacetylase (HDA8)
Species: Actinidia chinensis
Database: MapMan bin assignment (PLAZA 5.0)
Identifier: 12.3.2.1.1.3
Parent bin: Chromatin organisation > post-translational histone modification > histone deacetylation > HD1 histone deacetylase family > class-I histone deacetylase activities

Genes assigned to this bin (6):
Actinidia19123, Actinidia17098, Actinidia25113, Actinidia35480, Actinidia15536, Actinidia37091
